Pathway: Glutathione metabolism - Brucella ovis
KEGG pathway bov00480
Organism: Brucella ovis (Prokaryotes > Bacteria > Alphaproteobacteria > Brucella)
Projected from a reference pathway through KEGG orthologs, so not all of it need apply to this organism.
Class: Metabolism > Metabolism of other amino acids

[Glutathione biosynthesis, glutamate => glutathione (module M00118, complete in this genome)]
1) L-Glutamate => gamma-L-Glutamyl-L-cysteine. ATP + L-Glutamate + L-Cysteine <=> ADP + Orthophosphate + gamma-L-Glutamyl-L-cysteine (R00894, EC 6.3.2.2). Catalysed by glutamate---cysteine ligase: BOV_A0711.
2) gamma-L-Glutamyl-L-cysteine => Glutathione. ATP + gamma-L-Glutamyl-L-cysteine + Glycine <=> ADP + Orthophosphate + Glutathione (R00497, EC 6.3.2.3). Catalysed by glutathione synthase: gshB (BOV_2047).

[Further reactions]
* 5-Oxoproline => L-Glutamate. ATP + 5-Oxoproline + 2 H2O <=> ADP + Orthophosphate + L-Glutamate (R00251, EC 3.5.2.9). Catalysed by 5-oxoprolinase (ATP-hydrolysing): BOV_A0637.
* NADPH + Glutathione disulfide => NADP+ + Glutathione. 2 Glutathione + NADP+ <=> Glutathione disulfide + NADPH + H+ (R00115, EC 1.8.1.7). Catalysed by glutathione reductase (NADPH): gor (BOV_0978).
* Cys-Gly => Glycine + L-Cysteine. Cys-Gly + H2O <=> L-Cysteine + Glycine (R00899, EC 3.4.11.1, 3.4.11.2). Catalysed by leucyl aminopeptidase: BOV_0680, BOV_2093; aminopeptidase N: pepN (BOV_0616).
* RX + Glutathione => R-S-Glutathione. RX + Glutathione <=> Halide + R-S-Glutathione (R03522, EC 2.5.1.18). Catalysed by glutathione S-transferase: BOV_A0944, BOV_1447, BOV_A0982, BOV_0693, BOV_0944.
* R-S-Cysteinylglycine => S-Substituted L-cysteine + Glycine. R-S-Cysteinylglycine + H2O <=> S-Substituted L-cysteine + Glycine (R04951, EC 3.4.11.1, 3.4.11.2). Catalysed by leucyl aminopeptidase: BOV_0680, BOV_2093; aminopeptidase N: pepN.
* Glutathione <=> Cys-Gly + 5-Oxoproline (R11861, EC 4.3.2.7). Catalysed by glutathione-specific gamma-glutamylcyclotransferase: BOV_1916.
* Glutathione => Glutathione disulfide. 2 Glutathione + ROOH <=> Glutathione disulfide + H2O + ROH (R12578, EC 1.11.1.27). Catalysed by glutaredoxin/glutathione-dependent peroxiredoxin: BOV_0483.
* NADP+ => NADPH. Isocitrate + NADP+ <=> 2-Oxoglutarate + CO2 + NADPH + H+ (R00267, EC 1.1.1.42). Catalysed by isocitrate dehydrogenase: BOV_1161.
* NADP+ => NADPH. 6-Phospho-D-gluconate + NADP+ <=> D-Ribulose 5-phosphate + CO2 + NADPH + H+ (R01528, EC 1.1.1.44). Catalysed by 6-phosphogluconate dehydrogenase: gnd (BOV_A0101).
* NADP+ => NADPH. beta-D-Glucose 6-phosphate + NADP+ <=> D-Glucono-1,5-lactone 6-phosphate + NADPH + H+ (R02736, EC 1.1.1.363, 1.1.1.49). Catalysed by glucose-6-phosphate 1-dehydrogenase: zwf (BOV_A0728).
* L-Ornithine => Putrescine. L-Ornithine <=> Putrescine + CO2 (R00670, EC 4.1.1.17). Catalysed by ornithine decarboxylase: BOV_A0092.

[Modules complete in this genome]
* Glutathione biosynthesis, glutamate => glutathione (M00118)
